Organism: Setaria viridis
Source: MapMan bin assignment (PLAZA 5.0)

Arginase (1):
- LOC117865314 (arginase 1, mitochondrial)

Urease (1):
- LOC117852328 (urease)

Urease accessory protein activities (3):
- LOC117843772 (urease accessory protein F)
- LOC117847041 (urease accessory protein G)
- LOC117853957 (urease accessory protein D)

MapMan bin: Amino acid metabolism > degradation > arginine
Identifier: 4.2.1
Parent bin: Amino acid metabolism > degradation
Child terms with annotated genes: Amino acid metabolism > degradation > arginine > arginase (1); Amino acid metabolism > degradation > arginine > urease (1); Amino acid metabolism > degradation > arginine > urease accessory protein activities (3)
